# Lipid metabolism > sphingolipid biosynthesis > ketosphinganine reductase (TSC10)

Organism: Zea mays
Source: MapMan bin assignment (PLAZA 5.0)

Genes assigned to this bin (2):
- LOC100384036 (uncharacterized LOC100384036)
- LOC100193352 (3-ketodihydrosphingosine reductase)

Identifier: 5.4.3
Parent bin: Lipid metabolism > sphingolipid biosynthesis
